Organism: Peptidiphaga gingivicola. Proteins placed by automatic annotation (unreviewed entries).

Member: apolipoprotein N-acyltransferase (EC 2.3.1.269). Genes: lnt (A4H34_07270, A0A179B715)
  N-terminal S-1,2-diacyl-sn-glyceryl-L-cysteinyl-[lipoprotein] + a glycerophospholipid = N-acyl-S-1,2-diacyl-sn-glyceryl-L-cysteinyl-[lipoprotein] + a 2-acyl-sn-glycero-3-phospholipid + H(+) [RHEA:48228]

Pathway: lipoprotein biosynthesis (N-acyl transfer) (protein modification) in Peptidiphaga gingivicola.
